MapMan bin: RNA processing > pre-mRNA splicing > spliceosome-associated non-snRNP factor activities > SMU splicing factor complex
Species: Micromonas commoda
Database: MapMan bin assignment (PLAZA 5.0)
Identifier: 16.2.6.10
Parent bin: RNA processing > pre-mRNA splicing > spliceosome-associated non-snRNP factor activities
Child terms with annotated genes: RNA processing > pre-mRNA splicing > spliceosome-associated non-snRNP factor activities > SMU splicing factor complex > component SMU2 (1)

RNA processing > pre-mRNA splicing > spliceosome-associated non-snRNP factor activities > SMU splicing factor complex > component SMU2 (1):
- MCO14G054
